# Protein homeostasis > ubiquitin-proteasome system > ubiquitin-fold protein conjugation > ubiquitin conjugation (ubiquitylation) > ubiquitin-ligase E3 activities > U-Box E3 ligase activities

Organism: Marchantia polymorpha
Source: MapMan bin assignment (PLAZA 5.0)

Protein homeostasis > ubiquitin-proteasome system > ubiquitin-fold protein conjugation > ubiquitin conjugation (ubiquitylation) > ubiquitin-ligase E3 activities > U-Box E3 ligase activities > group-II ligase (11):
- Mapoly0004s0029
- Mapoly0008s0036
- Mapoly0002s0200
- Mapoly0115s0019
- Mapoly0036s0132
- Mapoly0064s0045
- Mapoly3064s0001
- Mapoly0065s0003
- Mapoly0092s0051
- Mapoly0001s0138
- Mapoly0117s0025

Protein homeostasis > ubiquitin-proteasome system > ubiquitin-fold protein conjugation > ubiquitin conjugation (ubiquitylation) > ubiquitin-ligase E3 activities > U-Box E3 ligase activities > group-III ligase (4):
Mapoly0003s0114 Mapoly0003s0116 Mapoly0021s0064 Mapoly0037s0024

Protein homeostasis > ubiquitin-proteasome system > ubiquitin-fold protein conjugation > ubiquitin conjugation (ubiquitylation) > ubiquitin-ligase E3 activities > U-Box E3 ligase activities > bifunctional co-chaperone and E3 ubiquitin ligase (CHIP) (2):
Mapoly0011s0187, Mapoly0073s0013

Identifier: 19.2.2.1.4.2
Parent bin: Protein homeostasis > ubiquitin-proteasome system > ubiquitin-fold protein conjugation > ubiquitin conjugation (ubiquitylation) > ubiquitin-ligase E3 activities
Child terms with annotated genes: Protein homeostasis > ubiquitin-proteasome system > ubiquitin-fold protein conjugation > ubiquitin conjugation (ubiquitylation) > ubiquitin-ligase E3 activities > U-Box E3 ligase activities > group-II ligase (11); Protein homeostasis > ubiquitin-proteasome system > ubiquitin-fold protein conjugation > ubiquitin conjugation (ubiquitylation) > ubiquitin-ligase E3 activities > U-Box E3 ligase activities > group-III ligase (4); Protein homeostasis > ubiquitin-proteasome system > ubiquitin-fold protein conjugation > ubiquitin conjugation (ubiquitylation) > ubiquitin-ligase E3 activities > U-Box E3 ligase activities > bifunctional co-chaperone and E3 ubiquitin ligase (CHIP) (2)
